# Inositol phosphate metabolism - Dyella japonica
KEGG pathway dja00562
Organism: Dyella japonica (Prokaryotes > Bacteria > other Gammaproteobacteria > Dyella)
Derived from the reference map by orthology, which does not show that the pathway is active here.
Class: Metabolism > Carbohydrate metabolism

[Reactions]
  1D-myo-Inositol 3-phosphate => myo-Inositol. 1D-myo-Inositol 3-phosphate + H2O <=> myo-Inositol + Orthophosphate (R01187, EC 3.1.3.25). Catalysed by myo-inositol-1(or 4)-monophosphatase: HY57_07655.
  1-Phosphatidyl-D-myo-inositol => Inositol 1-phosphate. 1-Phosphatidyl-D-myo-inositol + H2O <=> Inositol 1-phosphate + 1,2-Diacyl-sn-glycerol (R03332, EC 3.1.4.3). Catalysed by phospholipase C: HY57_09060, HY57_16730.
  Inositol 1-phosphate => myo-Inositol. Inositol 1-phosphate + H2O <=> myo-Inositol + Orthophosphate (R01185, EC 3.1.3.25). Catalysed by myo-inositol-1(or 4)-monophosphatase: HY57_07655.
  Glycerone phosphate => D-Glyceraldehyde 3-phosphate. D-Glyceraldehyde 3-phosphate <=> Glycerone phosphate (R01015, EC 5.3.1.1). Catalysed by triosephosphate isomerase (TIM): HY57_11925.
  myo-Inositol 4-phosphate => myo-Inositol. myo-Inositol 4-phosphate + H2O <=> myo-Inositol + Orthophosphate (R01186, EC 3.1.3.25). Catalysed by myo-inositol-1(or 4)-monophosphatase: HY57_07655.

[Other genes on the map]
  HY57_12050: phosphoesterase [K21302; EC 3.1.3.64]
